CTP biosynthesis via de novo pathway in Onchocerca flexuosa

Class: Pyrimidine metabolism. Proteins placed by automatic annotation (unreviewed entries).

Sub-pathway: CTP from UDP
Step 2 of 2: CTP synthase (glutamine hydrolyzing) (EC 6.3.4.2). Genes: OFLC_LOCUS6722 (A0A183HGW0), X798_06017 (A0A238BP04)
  UTP + L-glutamine + ATP + H2O = CTP + L-glutamate + ADP + phosphate + 2 H(+) [RHEA:26426]
